Polyamine metabolism > polyamine degradation > FAD-dependent polyamine oxidase activities > peroxisomal polyamine oxidase (PAO2/3/4)
Helianthus annuus, MapMan bin assignment (PLAZA 5.0)

Identifier: 8.5.2.2
Parent bin: Polyamine metabolism > polyamine degradation > FAD-dependent polyamine oxidase activities

Genes assigned to this bin (3):
- HanXRQChr15g0490271
- HanXRQChr01g0028681
- HanXRQChr17g0540941
